Organism: Marchantia polymorpha
Source: MapMan bin assignment (PLAZA 5.0)

Genes assigned to this bin (1):
- Mapoly0041s0092

MapMan bin: Solute transport > primary active transport > VHP PPase family > proton-translocating pyrophosphatase (VHP1)
Identifier: 24.1.4.1
Parent bin: Solute transport > primary active transport > VHP PPase family
